Inositol phosphate metabolism - Colossoma macropomum (tambaqui)
KEGG pathway cmao00562
Organism: Colossoma macropomum (tambaqui) (Eukaryotes > Animals > Fishes > Characiformes)
Derived from the reference map by orthology, which does not show that the pathway is active here.
Class: Metabolism > Carbohydrate metabolism

## Inositol phosphate metabolism, PI=> PIP2 => Ins(1,4,5)P3 => Ins(1,3,4,5)P4 (module M00130, complete in this genome)
1) 1-Phosphatidyl-D-myo-inositol => 1-Phosphatidyl-1D-myo-inositol 4-phosphate. ATP + 1-Phosphatidyl-D-myo-inositol <=> ADP + 1-Phosphatidyl-1D-myo-inositol 4-phosphate (R03361, EC 2.7.1.67). Catalysed by phosphatidylinositol 4-kinase A: pi4kab (118813521), pi4kaa (118824448); phosphatidylinositol 4-kinase type 2: pi4k2a (118798097), pi4k2b (118817024); phosphatidylinositol 4-kinase B: pi4kb (118821458).
2) 1-Phosphatidyl-1D-myo-inositol 4-phosphate => 1-Phosphatidyl-D-myo-inositol 4,5-bisphosphate. ATP + 1-Phosphatidyl-1D-myo-inositol 4-phosphate <=> ADP + 1-Phosphatidyl-D-myo-inositol 4,5-bisphosphate (R03469, EC 2.7.1.68). Catalysed by 1-phosphatidylinositol-4-phosphate 5-kinase: pip5k1cb (118797149), pip5k1aa (118806046), pip5k1bb (118813843), pip5k1ab (118817948), pip5k1ca (118819530), pip5k1ba (118824642); phosphatidylinositol-4-phosphate 5-kinase-like protein 1: pip5kl1 (118814689).
3) 1-Phosphatidyl-D-myo-inositol 4,5-bisphosphate => D-myo-Inositol 1,4,5-trisphosphate. 1-Phosphatidyl-D-myo-inositol 4,5-bisphosphate + H2O <=> D-myo-Inositol 1,4,5-trisphosphate + 1,2-Diacyl-sn-glycerol (R03435, EC 3.1.4.11). Catalysed by phosphatidylinositol phospholipase C, gamma-1: plcg1 (118822100); phosphatidylinositol phospholipase C, delta: plcd1b (118797265), plcd1a (118798605), plcd4a (118801690), 118808958, plcd3b (118809553), plcd4b (118810361), plcd3a (118820906); phosphatidylinositol phospholipase C, beta: plcb1l (118815567), 118815569, plcb4a (118823433), 118823435, plcb2 (118823890), plcb3 (118825744); phosphatidylinositol phospholipase C, gamma-2: plcg2 (118818167); phosphatidylinositol phospholipase C, epsilon: plce1 (118809144); phosphatidylinositol phospholipase C, eta: plch2b (118800007), plch2a (118813591), plch1 (118817758).
4) D-myo-Inositol 1,4,5-trisphosphate => 1D-myo-Inositol 1,3,4,5-tetrakisphosphate. ATP + D-myo-Inositol 1,4,5-trisphosphate <=> ADP + 1D-myo-Inositol 1,3,4,5-tetrakisphosphate (R03433, EC 2.7.1.127). Catalysed by 1D-myo-inositol-triphosphate 3-kinase: itpkb (118815216), itpkcb (118817769), itpkca (118819795), itpka (118823730).

## Inositol phosphate metabolism, Ins(1,3,4,5)P4 => Ins(1,3,4)P3 => myo-inositol (module M00131, complete in this genome)
1) 1D-myo-Inositol 1,3,4,5-tetrakisphosphate => 1D-myo-Inositol 1,3,4-trisphosphate. 1D-myo-Inositol 1,3,4,5-tetrakisphosphate + H2O <=> 1D-myo-Inositol 1,3,4-trisphosphate + Orthophosphate (R03430, EC 3.1.3.56). Catalysed by inositol polyphosphate 5-phosphatase INPP5A: inpp5a (118810646), inpp5l (118813311); inositol polyphosphate 5-phosphatase INPP5J/K: inpp5ka (118804320), inpp5kb (118824902), inpp5ja (118825254), inpp5jb (118827236).
2) 1D-myo-Inositol 1,3,4-trisphosphate => D-myo-Inositol 3,4-bisphosphate. 1D-myo-Inositol 1,3,4-trisphosphate + H2O <=> D-myo-Inositol 3,4-bisphosphate + Orthophosphate (R03427, EC 3.1.3.57). Catalysed by inositol polyphosphate 1-phosphatase: inpp1 (118799653).
3) D-myo-Inositol 3,4-bisphosphate => 1D-myo-Inositol 3-phosphate. D-myo-Inositol 3,4-bisphosphate + H2O <=> 1D-myo-Inositol 3-phosphate + Orthophosphate (R04372, EC 3.1.3.66). Catalysed by inositol polyphosphate-4-phosphatase: inpp4ab (118807751), inpp4b (118810883), inpp4aa (118826742).
4) 1D-myo-Inositol 3-phosphate => myo-Inositol. 1D-myo-Inositol 3-phosphate + H2O <=> myo-Inositol + Orthophosphate (R01187, EC 3.1.3.25). Catalysed by myo-inositol-1(or 4)-monophosphatase: impa1 (118796822), 118799054, impa2 (118816371).

## Inositol phosphate metabolism, Ins(1,3,4)P3 => phytate (module M00132, complete in this genome)
1) 1D-myo-Inositol 1,3,4-trisphosphate => 1D-myo-Inositol 1,3,4,6-tetrakisphosphate. ATP + 1D-myo-Inositol 1,3,4-trisphosphate <=> ADP + 1D-myo-Inositol 1,3,4,6-tetrakisphosphate (R03429, EC 2.7.1.159). Catalysed by inositol-1,3,4-trisphosphate 5/6-kinase / inositol-tetrakisphosphate 1-kinase: 118797196, itpk1a (118815664), itpk1b (118824009).
2) 1D-myo-Inositol 1,3,4,6-tetrakisphosphate => 1D-myo-Inositol 1,3,4,5,6-pentakisphosphate. ATP + 1D-myo-Inositol 1,3,4,6-tetrakisphosphate <=> ADP + 1D-myo-Inositol 1,3,4,5,6-pentakisphosphate (R03478, EC 2.7.1.140). Catalysed by inositol-polyphosphate multikinase: ipmkb (118809173), ipmka (118810385).
3) 1D-myo-Inositol 1,3,4,5,6-pentakisphosphate => Phytic acid. Phytic acid + ADP <=> 1D-myo-Inositol 1,3,4,5,6-pentakisphosphate + ATP (R05202, EC 2.7.1.158). Catalysed by inositol-pentakisphosphate 2-kinase: ippk (118799619).

## Further reactions
  1-Phosphatidyl-D-myo-inositol => Inositol 1-phosphate. 1-Phosphatidyl-D-myo-inositol + H2O <=> Inositol 1-phosphate + 1,2-Diacyl-sn-glycerol (R03332, EC 3.1.4.11, 4.6.1.13). Catalysed by phosphatidylinositol phospholipase C, gamma-1: plcg1; 1-phosphatidylinositol phosphodiesterase: 118799147, si:dkey-266f7.9 (118805959); phosphatidylinositol phospholipase C, delta: plcd1b, plcd1a, plcd4a, 118808958, plcd3b, plcd4b, plcd3a; phosphatidylinositol phospholipase C, beta: plcb1l, 118815569, plcb4a, 118823435, plcb2, plcb3; phosphatidylinositol phospholipase C, gamma-2: plcg2; phosphatidylinositol phospholipase C, epsilon: plce1; phosphatidylinositol phospholipase C, eta: plch2b, plch2a, plch1.
  Inositol 1-phosphate => myo-Inositol. Inositol 1-phosphate + H2O <=> myo-Inositol + Orthophosphate (R01185, EC 3.1.3.25). Catalysed by myo-inositol-1(or 4)-monophosphatase: impa1, 118799054, impa2.
  3-Oxopropanoate => Acetyl-CoA. 3-Oxopropanoate + CoA + NAD+ <=> Acetyl-CoA + CO2 + NADH + H+ (R00705, EC 1.2.1.18, 1.2.1.27). Catalysed by malonate-semialdehyde dehydrogenase (acetylating) / methylmalonate-semialdehyde dehydrogenase: aldh6a1 (118823386).
  3-Oxopropanoate => Acetyl-CoA. 3-Oxopropanoate + CoA + NADP+ <=> Acetyl-CoA + CO2 + NADPH + H+ (R00706, EC 1.2.1.18). Catalysed by malonate-semialdehyde dehydrogenase (acetylating) / methylmalonate-semialdehyde dehydrogenase: aldh6a1.
  Glycerone phosphate => D-Glyceraldehyde 3-phosphate. D-Glyceraldehyde 3-phosphate <=> Glycerone phosphate (R01015, EC 5.3.1.1). Catalysed by triosephosphate isomerase (TIM): tpi1a (118805940), tpi1b (118824871).
  myo-Inositol => D-Glucuronate. myo-Inositol + Oxygen <=> D-Glucuronate + H2O (R01184, EC 1.13.99.1). Catalysed by inositol oxygenase: miox (118818565).
  myo-Inositol => 1-Phosphatidyl-D-myo-inositol. CDP-diacylglycerol + myo-Inositol <=> CMP + 1-Phosphatidyl-D-myo-inositol (R01802, EC 2.7.8.11). Catalysed by CDP-diacylglycerol--inositol 3-phosphatidyltransferase: cdipt (118821608).
  1-Phosphatidyl-D-myo-inositol => 1-Phosphatidyl-1D-myo-inositol 3-phosphate. ATP + 1-Phosphatidyl-D-myo-inositol <=> ADP + 1-Phosphatidyl-1D-myo-inositol 3-phosphate (R03362, EC 2.7.1.137, 2.7.1.154). Catalysed by phosphatidylinositol 3-kinase: pik3c3 (118825529); phosphatidylinositol-4-phosphate 3-kinase: pik3c2b (118799983), pik3c2a (118801364).
  1-Phosphatidyl-1D-myo-inositol 3-phosphate => 1-Phosphatidyl-D-myo-inositol. 1-Phosphatidyl-1D-myo-inositol 3-phosphate + H2O <=> 1-Phosphatidyl-D-myo-inositol + Orthophosphate (R03363, EC 3.1.3.64, 3.1.3.67). Catalysed by myotubularin: mtm1 (118801226); phosphatidylinositol-3,4,5-trisphosphate 3-phosphatase and dual-specificity protein phosphatase PTEN: ptenb (118809576), ptena (118823275).
  Phosphatidylinositol-3,4,5-trisphosphate => 1-Phosphatidyl-D-myo-inositol 4,5-bisphosphate. Phosphatidylinositol-3,4,5-trisphosphate + H2O <=> 1-Phosphatidyl-D-myo-inositol 4,5-bisphosphate + Orthophosphate (R04513, EC 3.1.3.67). Catalysed by phosphatidylinositol-3,4,5-trisphosphate 3-phosphatase and dual-specificity protein phosphatase PTEN: ptenb, ptena.
  1-Phosphatidyl-D-myo-inositol 4,5-bisphosphate => 1-Phosphatidyl-1D-myo-inositol 4-phosphate. 1-Phosphatidyl-D-myo-inositol 4,5-bisphosphate + H2O <=> 1-Phosphatidyl-1D-myo-inositol 4-phosphate + Orthophosphate (R04404, EC 3.1.3.36). Catalysed by inositol polyphosphate 5-phosphatase INPP5B/F: ocrl (118807144), inpp5b (118819022); inositol polyphosphate 5-phosphatase INPP5E: inpp5e (118827201); synaptojanin: synj1 (118825276).
  1-Phosphatidyl-1D-myo-inositol 4-phosphate => 1-Phosphatidyl-1D-myo-inositol 3,4-bisphosphate. ATP + 1-Phosphatidyl-1D-myo-inositol 4-phosphate <=> ADP + 1-Phosphatidyl-1D-myo-inositol 3,4-bisphosphate (R05795, EC 2.7.1.154). Catalysed by phosphatidylinositol-4-phosphate 3-kinase: pik3c2b, pik3c2a.
  1-Phosphatidyl-1D-myo-inositol 3,4-bisphosphate => 1-Phosphatidyl-1D-myo-inositol 3-phosphate. 1-Phosphatidyl-1D-myo-inositol 3,4-bisphosphate + H2O <=> 1-Phosphatidyl-1D-myo-inositol 3-phosphate + Orthophosphate (R07299, EC 3.1.3.66). Catalysed by inositol polyphosphate-4-phosphatase: inpp4ab, inpp4b, inpp4aa.
  1-Phosphatidyl-1D-myo-inositol 3-phosphate => 1-Phosphatidyl-1D-myo-inositol 3,5-bisphosphate. ATP + 1-Phosphatidyl-1D-myo-inositol 3-phosphate <=> ADP + 1-Phosphatidyl-1D-myo-inositol 3,5-bisphosphate (R05802, EC 2.7.1.150). Catalysed by 1-phosphatidylinositol-3-phosphate 5-kinase: pikfyve (118812589).
  1-Phosphatidyl-1D-myo-inositol 3,5-bisphosphate => 1-Phosphatidyl-1D-myo-inositol 5-phosphate. 1-Phosphatidyl-1D-myo-inositol 3,5-bisphosphate + H2O <=> 1-Phosphatidyl-1D-myo-inositol 5-phosphate + Orthophosphate (R10928, EC 3.1.3.95). Catalysed by myotubularin: mtm1; myotubularin-related protein 1/2: mtmr1a (118801224), mtmr2 (118814448), mtmr1b (118819688); myotubularin-related protein 3/4: mtmr3 (118813484), 118814679, mtmr4 (118814757); myotubularin-related protein 6/7/8: mtmr6 (118798845), mtmr7a (118806948), mtmr8 (118814627), mtmr7b (118816954); myotubularin-related protein 14: mtmr14 (118808398).
  1-Phosphatidyl-1D-myo-inositol 5-phosphate => 1-Phosphatidyl-D-myo-inositol 4,5-bisphosphate. ATP + 1-Phosphatidyl-1D-myo-inositol 5-phosphate <=> ADP + 1-Phosphatidyl-D-myo-inositol 4,5-bisphosphate (R05803, EC 2.7.1.149). Catalysed by 1-phosphatidylinositol-5-phosphate 4-kinase: pip4k2ab (118797060), pip4k2aa (118798915), pip4k2cb (118799633), pip4k2ca (118822795).
  1-Phosphatidyl-D-myo-inositol 4,5-bisphosphate => Phosphatidylinositol-3,4,5-trisphosphate. ATP + 1-Phosphatidyl-D-myo-inositol 4,5-bisphosphate <=> ADP + Phosphatidylinositol-3,4,5-trisphosphate (R04545, EC 2.7.1.153). Catalysed by phosphatidylinositol-4,5-bisphosphate 3-kinase catalytic subunit alpha/beta/delta: pik3cb (118801967), pik3ca (118818810), zgc:158659 (118822140), pik3cd (118822617); phosphatidylinositol-4,5-bisphosphate 3-kinase catalytic subunit gamma: pik3cg (118812669), si:rp71-17i16.5 (118822531).
  Phosphatidylinositol-3,4,5-trisphosphate => 1-Phosphatidyl-1D-myo-inositol 3,4-bisphosphate. Phosphatidylinositol-3,4,5-trisphosphate + H2O <=> 1-Phosphatidyl-1D-myo-inositol 3,4-bisphosphate + Orthophosphate (R09827, EC 3.1.3.36, 3.1.3.86). Catalysed by inositol polyphosphate 5-phosphatase INPP5B/F: ocrl, inpp5b; phosphatidylinositol-3,4,5-trisphosphate 5-phosphatase 1: inpp5d (118808031); phosphatidylinositol-3,4,5-trisphosphate 5-phosphatase 2: inppl1a (118802298), inppl1b (118807181); inositol polyphosphate 5-phosphatase INPP5E: inpp5e; synaptojanin: synj1.
  1-Phosphatidyl-1D-myo-inositol 3,5-bisphosphate => 1-Phosphatidyl-1D-myo-inositol 3-phosphate. 1-Phosphatidyl-1D-myo-inositol 3,5-bisphosphate + H2O <=> 1-Phosphatidyl-1D-myo-inositol 3-phosphate + Orthophosphate (R12124, EC 3.1.3.-). Catalysed by phosphatidylinositol 3,5-bisphosphate 5-phosphatase: fig4a (118815883).
  1-Phosphatidyl-1D-myo-inositol 4-phosphate => 1-Phosphatidyl-D-myo-inositol. 1-Phosphatidyl-1D-myo-inositol 4-phosphate + H2O <=> 1-Phosphatidyl-D-myo-inositol + Orthophosphate (R11680, EC 3.1.3.-). Catalysed by phosphatidylinositol 4-phosphatase: sacm1lb (118798848), sacm1la (118805406); phosphatidylinositol 4-phosphatase: inpp5f (118810507).
  D-myo-Inositol 1,4,5-trisphosphate => 1D-myo-Inositol 1,4-bisphosphate. D-myo-Inositol 1,4,5-trisphosphate + H2O <=> 1D-myo-Inositol 1,4-bisphosphate + Orthophosphate (R03394, EC 3.1.3.56). Catalysed by inositol polyphosphate 5-phosphatase INPP5A: inpp5a, inpp5l; inositol polyphosphate 5-phosphatase INPP5J/K: inpp5ka, inpp5kb, inpp5ja, inpp5jb.
  1D-myo-Inositol 1,4-bisphosphate => myo-Inositol 4-phosphate. 1D-myo-Inositol 1,4-bisphosphate + H2O <=> myo-Inositol 4-phosphate + Orthophosphate (R03393, EC 3.1.3.57). Catalysed by inositol polyphosphate 1-phosphatase: inpp1.
  myo-Inositol 4-phosphate => myo-Inositol. myo-Inositol 4-phosphate + H2O <=> myo-Inositol + Orthophosphate (R01186, EC 3.1.3.25). Catalysed by myo-inositol-1(or 4)-monophosphatase: impa1, 118799054, impa2.
  D-myo-Inositol 1,4,5-trisphosphate => 1D-myo-Inositol 1,4,5,6-tetrakisphosphate. ATP + D-myo-Inositol 1,4,5-trisphosphate <=> ADP + 1D-myo-Inositol 1,4,5,6-tetrakisphosphate (R05800, EC 2.7.1.151). Catalysed by inositol-polyphosphate multikinase: ipmkb, ipmka.
  1D-myo-Inositol 1,4,5,6-tetrakisphosphate => 1D-myo-Inositol 1,3,4,5,6-pentakisphosphate. ATP + 1D-myo-Inositol 1,4,5,6-tetrakisphosphate <=> ADP + 1D-myo-Inositol 1,3,4,5,6-pentakisphosphate (R05801, EC 2.7.1.151). Catalysed by inositol-polyphosphate multikinase: ipmkb, ipmka.
  1D-myo-Inositol 1,3,4,5-tetrakisphosphate => D-myo-Inositol 1,4,5-trisphosphate. 1D-myo-Inositol 1,3,4,5-tetrakisphosphate + H2O <=> D-myo-Inositol 1,4,5-trisphosphate + Orthophosphate (R03434, EC 3.1.3.62). Catalysed by multiple inositol-polyphosphate phosphatase / 2,3-bisphosphoglycerate 3-phosphatase: minpp1b (118809578), 118823477, 118823836, 118823837, 118823991.
  1D-myo-Inositol 1,3,4-trisphosphate => 1D-myo-Inositol 1,3,4,5-tetrakisphosphate. ATP + 1D-myo-Inositol 1,3,4-trisphosphate <=> ADP + 1D-myo-Inositol 1,3,4,5-tetrakisphosphate (R03428, EC 2.7.1.159). Catalysed by inositol-1,3,4-trisphosphate 5/6-kinase / inositol-tetrakisphosphate 1-kinase: 118797196, itpk1a, itpk1b.
  Phytic acid => 1-Diphosinositol pentakisphosphate. ATP + Phytic acid <=> ADP + 1-Diphosinositol pentakisphosphate (R05799, EC 2.7.4.24). Catalysed by inositol-hexakisphosphate/diphosphoinositol-pentakisphosphate 1-kinase: ppip5k1b (118806797), ppip5k1a (118817565), ppip5k2 (118825075).
  1-Diphosinositol pentakisphosphate => 1D-myo-Inositol 1,5-bis(diphosphate) 2,3,4,6-tetrakisphosphate. ATP + 1-Diphosinositol pentakisphosphate <=> ADP + 1D-myo-Inositol 1,5-bis(diphosphate) 2,3,4,6-tetrakisphosphate (R10548, EC 2.7.4.21). Catalysed by inositol-hexakisphosphate 5-kinase: ip6k1 (118799561), ip6k2b (118808282), ip6k2a (118808362).
  Phytic acid => 5-PP-InsP5. ATP + Phytic acid <=> ADP + 5-PP-InsP5 (R09087, EC 2.7.4.21). Catalysed by inositol-hexakisphosphate 5-kinase: ip6k1, ip6k2b, ip6k2a.
  5-PP-InsP5 => 1D-myo-Inositol 1,5-bis(diphosphate) 2,3,4,6-tetrakisphosphate. ATP + 5-PP-InsP5 <=> ADP + 1D-myo-Inositol 1,5-bis(diphosphate) 2,3,4,6-tetrakisphosphate (R08964, EC 2.7.4.24). Catalysed by inositol-hexakisphosphate/diphosphoinositol-pentakisphosphate 1-kinase: ppip5k1b, ppip5k1a, ppip5k2.
  D-myo-Inositol 1,3-bisphosphate => Inositol 1-phosphate. D-myo-Inositol 1,3-bisphosphate + H2O <=> Inositol 1-phosphate + Orthophosphate (R03330, EC 3.1.3.64). Catalysed by myotubularin: mtm1.
  1D-myo-Inositol 3,4,5,6-tetrakisphosphate <=> 1D-myo-Inositol 1,3,4,5,6-pentakisphosphate. ATP + 1D-myo-Inositol 3,4,5,6-tetrakisphosphate <=> ADP + 1D-myo-Inositol 1,3,4,5,6-pentakisphosphate (R03479, EC 2.7.1.134). Catalysed by inositol-1,3,4-trisphosphate 5/6-kinase / inositol-tetrakisphosphate 1-kinase: 118797196, itpk1a, itpk1b.
  D-Glucose 6-phosphate <=> 1D-myo-Inositol 3-phosphate (R07324, EC 5.5.1.4). Catalysed by myo-inositol-1-phosphate synthase: 118797364.

## Modules complete in this genome
  Inositol phosphate metabolism, PI=> PIP2 => Ins(1,4,5)P3 => Ins(1,3,4,5)P4 (M00130)
  Inositol phosphate metabolism, Ins(1,3,4,5)P4 => Ins(1,3,4)P3 => myo-inositol (M00131)
  Inositol phosphate metabolism, Ins(1,3,4)P3 => phytate (M00132)
